Cell wall organisation > hemicellulose > heteromannan > biosynthesis > mannan synthase activities > mannan synthase (CSLA)
Helianthus annuus, MapMan bin assignment (PLAZA 5.0)

Identifier: 21.2.3.1.1.1
Parent bin: Cell wall organisation > hemicellulose > heteromannan > biosynthesis > mannan synthase activities

Genes assigned to this bin (13):
- HanXRQChr14g0452061
- HanXRQChr14g0452201
- HanXRQChr14g0452161
- HanXRQChr14g0456331
- HanXRQChr14g0451941
- HanXRQChr14g0452051
- HanXRQChr07g0197551
- HanXRQChr02g0051641
- HanXRQChr14g0452071
- HanXRQChr14g0452171
- HanXRQChr14g0452041
- HanXRQChr14g0432631
- HanXRQChr13g0396931
